Fatty Acid Degradation in Actinoalloteichus hoggarensis DSM 45943
Subsystem of EMBL GEMs Actinoalloteichus hoggarensis DSM 45943, a genome-scale metabolic model of Actinoalloteichus hoggarensis DSM 45943. It holds 3 reactions and 6 genes.
The model file names no subsystems; reactions are grouped by the subsystem or pathway that their identifiers have in BiGG, VMH, KEGG or MetaCyc, so a group may be only a fragment of its pathway.

1. Acyl-CoA dehydrogenase (butanoyl-CoA) (ACOAD1), EC 1.3.99.2
   Crotonoyl-CoA + H+ + NADH -> Butanoyl-CoA + NAD+  (cytosol)
   Genes: WP_093941570.1 or WP_093941968.1 or WP_093943373.1 or WP_093943466.1

2. Acyl-CoA dehydrogenase (hexanoyl-CoA) (ACOAD2), EC 1.3.1.44
   H+ + Trans-Hex-2-enoyl-CoA + NADH -> Hexanoyl-CoA (n-C6:0CoA) + NAD+  (cytosol)
   Genes: WP_093941570.1 or WP_093943466.1

3. Fatty acid  CoA ligase  tetradecanoate (FACOAL140)
   ATP + CoA + Tetradecanoate (n-C14:0) -> AMP + Diphosphate + Tetradecanoyl-CoA (n-C14:0CoA)  (cytosol)
   Genes: WP_093940542.1 or WP_093941563.1